Cell Envelope Biosynthesis in Aestuariivita boseongensis BS B2
Subsystem of EMBL GEMs Aestuariivita boseongensis BS B2, a genome-scale metabolic model of Aestuariivita boseongensis BS B2. It holds 106 reactions and 44 genes.
The model file names no subsystems; reactions are grouped by the subsystem or pathway that their identifiers have in BiGG, VMH, KEGG or MetaCyc, so a group may be only a fragment of its pathway.

1. 3-oxoacyl-[acyl-carrier-protein] reductase (n-C4:0), EC 1.1.1.100
   Acetoacetyl-ACP + H+ + NADPH ⇌ (3R)-3-Hydroxyacyl-[acyl-carrier protein] + NADP+  (cytosol)
   Genes: WP_050928044.1 or WP_050929437.1 or WP_050929739.1 or WP_050931417.1 or WP_050931887.1

2. 3-hydroxyacyl-[acyl-carrier-protein] dehydratase (n-C4:0), EC 4.2.1.58
   (3R)-3-Hydroxyacyl-[acyl-carrier protein] → But-2-enoyl-[acyl-carrier protein] + H2O  (cytosol)
   Genes: WP_050927848.1 or WP_050931773.1

3. Enoyl-[acyl-carrier-protein] reductase (NADH) (n-C4:0), EC 2.3.1.-
   But-2-enoyl-[acyl-carrier protein] + H+ + NADH → Butyryl-ACP (n-C4:0ACP) + NAD+  (cytosol)
   Genes: WP_050928552.1

4. 3-oxoacyl-[acyl-carrier-protein] synthase (n-C6:0), EC 2.3.1.86
   Butyryl-ACP (n-C4:0ACP) + H+ + Malonyl-[acyl-carrier protein] → 3-Oxohexanoyl-[acyl-carrier protein] + Acyl carrier protein + CO2  (cytosol)
   Genes: WP_050929519.1 or WP_050930047.1 or WP_050931709.1 or WP_050931770.1

5. 3-oxoacyl-[acyl-carrier-protein] reductase (n-C6:0), EC 2.3.1.86
   3-Oxohexanoyl-[acyl-carrier protein] + H+ + NADPH ⇌ (R)-3-Hydroxyhexanoyl-[acyl-carrier protein] + NADP+  (cytosol)
   Genes: WP_050928044.1 or WP_050929437.1 or WP_050929739.1 or WP_050931417.1 or WP_050931887.1

6. 3-hydroxyacyl-[acyl-carrier-protein] dehydratase (n-C6:0), EC 4.2.1.59
   (R)-3-Hydroxyhexanoyl-[acyl-carrier protein] → H2O + Trans-Hex-2-enoyl-[acyl-carrier protein]  (cytosol)
   Genes: WP_050927848.1 or WP_050931773.1

7. Enoyl-[acyl-carrier-protein] reductase (NADH) (n-C6:0), EC 2.3.1.-
   H+ + NADH + Trans-Hex-2-enoyl-[acyl-carrier protein] → Hexanoyl-ACP (n-C6:0ACP) + NAD+  (cytosol)
   Genes: WP_050928552.1

8. 3-oxoacyl-[acyl-carrier-protein] synthase (n-C8:0), EC 2.3.1.86
   H+ + Hexanoyl-ACP (n-C6:0ACP) + Malonyl-[acyl-carrier protein] → 3-Oxooctanoyl-[acyl-carrier protein] + Acyl carrier protein + CO2  (cytosol)
   Genes: WP_050929519.1 or WP_050930047.1 or WP_050931709.1 or WP_050931770.1

9. 3-oxoacyl-[acyl-carrier-protein] reductase (n-C8:0), EC 2.3.1.86
   3-Oxooctanoyl-[acyl-carrier protein] + H+ + NADPH ⇌ (R)-3-Hydroxyoctanoyl-[acyl-carrier protein] + NADP+  (cytosol)
   Genes: WP_050928044.1 or WP_050929437.1 or WP_050929739.1 or WP_050931417.1 or WP_050931887.1

10. 3-hydroxyacyl-[acyl-carrier-protein] dehydratase (n-C8:0), EC 4.2.1.59
   (R)-3-Hydroxyoctanoyl-[acyl-carrier protein] → H2O + Trans-Oct-2-enoyl-[acyl-carrier protein]  (cytosol)
   Genes: WP_050927848.1 or WP_050931773.1

11. Enoyl-[acyl-carrier-protein] reductase (NADH) (n-C8:0), EC 2.3.1.-
   H+ + NADH + Trans-Oct-2-enoyl-[acyl-carrier protein] → NAD+ + Octanoyl-ACP (n-C8:0ACP)  (cytosol)
   Genes: WP_050928552.1

12. 3-oxoacyl-[acyl-carrier-protein] synthase (n-C10:0), EC 2.3.1.86
   H+ + Malonyl-[acyl-carrier protein] + Octanoyl-ACP (n-C8:0ACP) → 3-Oxodecanoyl-[acyl-carrier protein] + Acyl carrier protein + CO2  (cytosol)
   Genes: WP_050929519.1 or WP_050930047.1 or WP_050931709.1 or WP_050931770.1

13. 3-oxoacyl-[acyl-carrier-protein] reductase (n-C10:0), EC 2.3.1.86
   3-Oxodecanoyl-[acyl-carrier protein] + H+ + NADPH ⇌ (R)-3-Hydroxydecanoyl-[acyl-carrier protein] + NADP+  (cytosol)
   Genes: WP_050928044.1 or WP_050929437.1 or WP_050929739.1 or WP_050931417.1 or WP_050931887.1

14. 3-hydroxyacyl-[acyl-carrier-protein] dehydratase (n-C10:0), EC 4.2.1.59
   (R)-3-Hydroxydecanoyl-[acyl-carrier protein] → H2O + Trans-Dec-2-enoyl-[acyl-carrier protein]  (cytosol)
   Genes: WP_050927848.1 or WP_050931773.1

15. Enoyl-[acyl-carrier-protein] reductase (NADH) (n-C10:0), EC 2.3.1.-
   H+ + NADH + Trans-Dec-2-enoyl-[acyl-carrier protein] → Decanoyl-ACP (n-C10:0ACP) + NAD+  (cytosol)
   Genes: WP_050928552.1

16. 3-oxoacyl-[acyl-carrier-protein] synthase (n-C12:0), EC 2.3.1.86
   Decanoyl-ACP (n-C10:0ACP) + H+ + Malonyl-[acyl-carrier protein] → 3-Oxododecanoyl-[acyl-carrier protein] + Acyl carrier protein + CO2  (cytosol)
   Genes: WP_050929519.1 or WP_050930047.1 or WP_050931709.1 or WP_050931770.1

17. 3-oxoacyl-[acyl-carrier-protein] reductase (n-C12:0), EC 2.3.1.86
   3-Oxododecanoyl-[acyl-carrier protein] + H+ + NADPH ⇌ (R)-3-Hydroxydodecanoyl-[acyl-carrier protein] + NADP+  (cytosol)
   Genes: WP_050928044.1 or WP_050929437.1 or WP_050929739.1 or WP_050931417.1 or WP_050931887.1

18. 3-hydroxyacyl-[acyl-carrier-protein] dehydratase (n-C12:0), EC 4.2.1.59
   (R)-3-Hydroxydodecanoyl-[acyl-carrier protein] → H2O + Trans-Dodec-2-enoyl-[acyl-carrier protein]  (cytosol)
   Genes: WP_050927848.1 or WP_050931773.1

19. Enoyl-[acyl-carrier-protein] reductase (NADH) (n-C12:0), EC 2.3.1.-
   H+ + NADH + Trans-Dodec-2-enoyl-[acyl-carrier protein] → Dodecanoyl-ACP (n-C12:0ACP) + NAD+  (cytosol)
   Genes: WP_050928552.1

20. 3-oxoacyl-[acyl-carrier-protein] synthase (n-C14:0), EC 2.3.1.86
   Dodecanoyl-ACP (n-C12:0ACP) + H+ + Malonyl-[acyl-carrier protein] → 3-Oxotetradecanoyl-[acyl-carrier protein] + Acyl carrier protein + CO2  (cytosol)
   Genes: WP_050929519.1 or WP_050930047.1 or WP_050931709.1 or WP_050931770.1

21. 3-oxoacyl-[acyl-carrier-protein] reductase (n-C14:0), EC 2.3.1.86
   3-Oxotetradecanoyl-[acyl-carrier protein] + H+ + NADPH ⇌ (R)-3-Hydroxytetradecanoyl-[acyl-carrier protein] + NADP+  (cytosol)
   Genes: WP_050928044.1 or WP_050929437.1 or WP_050929739.1 or WP_050931417.1 or WP_050931887.1

22. 3-hydroxyacyl-[acyl-carrier-protein] dehydratase (n-C14:0), EC 4.2.1.59
   (R)-3-Hydroxytetradecanoyl-[acyl-carrier protein] → H2O + Trans-Tetradec-2-enoyl-[acyl-carrier protein]  (cytosol)
   Genes: WP_050927848.1 or WP_050931773.1

23. Enoyl-[acyl-carrier-protein] reductase (NADH) (n-C14:0), EC 2.3.1.-
   H+ + NADH + Trans-Tetradec-2-enoyl-[acyl-carrier protein] → Myristoyl-ACP (n-C14:0ACP) + NAD+  (cytosol)
   Genes: WP_050928552.1

24. 3-oxoacyl-[acyl-carrier-protein] synthase (n-C16:0), EC 2.3.1.86
   H+ + Malonyl-[acyl-carrier protein] + Myristoyl-ACP (n-C14:0ACP) → 3-Oxohexadecanoyl-[acyl-carrier protein] + Acyl carrier protein + CO2  (cytosol)
   Genes: WP_050929519.1 or WP_050930047.1 or WP_050931709.1 or WP_050931770.1

25. 3-oxoacyl-[acyl-carrier-protein] reductase (n-C16:0), EC 2.3.1.86
   3-Oxohexadecanoyl-[acyl-carrier protein] + H+ + NADPH ⇌ R-3-hydroxypalmitoyl-[acyl-carrier protein] + NADP+  (cytosol)
   Genes: WP_050928044.1 or WP_050929437.1 or WP_050929739.1 or WP_050931417.1 or WP_050931887.1

26. 3-hydroxyacyl-[acyl-carrier-protein] dehydratase (n-C16:0), EC 4.2.1.59
   R-3-hydroxypalmitoyl-[acyl-carrier protein] → H2O + Trans-Hexadec-2-enoyl-[acyl-carrier protein]  (cytosol)
   Genes: WP_050927848.1 or WP_050931773.1

27. Enoyl-[acyl-carrier-protein] reductase (NADH) (n-C16:0), EC 1.3.1.9
   H+ + NADH + Trans-Hexadec-2-enoyl-[acyl-carrier protein] → NAD+ + Palmitoyl-ACP (n-C16:0ACP)  (cytosol)
   Genes: WP_050928552.1

28. 3-oxoacyl-[acyl-carrier-protein] synthase (n-C18:0), EC 2.3.1.41
   H+ + Malonyl-[acyl-carrier protein] + Palmitoyl-ACP (n-C16:0ACP) → 3-Oxooctadecanoyl-[acyl-carrier protein] + Acyl carrier protein + CO2  (cytosol)
   Genes: WP_050929519.1 or WP_050930047.1 or WP_050931709.1 or WP_050931770.1

29. 3-oxoacyl-[acyl-carrier-protein] reductase (n-C18:0), EC 1.1.1.100
   3-Oxooctadecanoyl-[acyl-carrier protein] + H+ + NADPH ⇌ (R)-3-Hydroxyoctadecanoyl-[acyl-carrier protein] + NADP+  (cytosol)
   Genes: WP_050928044.1 or WP_050929437.1 or WP_050929739.1 or WP_050931417.1 or WP_050931887.1

30. 3-hydroxyacyl-[acyl-carrier-protein] dehydratase (n-C18:0), EC 4.2.1.61
   (R)-3-Hydroxyoctadecanoyl-[acyl-carrier protein] → H2O + Trans-octadec-2-enoyl-[acyl-carrier protein]  (cytosol)
   Genes: WP_050927848.1 or WP_050931773.1

31. Enoyl-[acyl-carrier-protein] reductase (NADH) (n-C18:0), EC 1.3.1.9
   H+ + NADH + Trans-octadec-2-enoyl-[acyl-carrier protein] → NAD+ + Octadecanoyl-ACP (n-C18:0ACP)  (cytosol)
   Genes: WP_050928552.1

32. Enoyl-[acyl-carrier-protein] reductase (NADPH) (n-C18:0), EC 1.3.1.10
   H+ + NADPH + Trans-octadec-2-enoyl-[acyl-carrier protein] → NADP+ + Octadecanoyl-ACP (n-C18:0ACP)  (cytosol)
   Genes: WP_050928552.1 or WP_050931769.1

33. Acyl-[acyl-carrier-protein] synthetase  (n-C18:0), EC 6.2.1.20
   Acyl carrier protein + ATP + Octadecanoate (n-C18:0) → AMP + Octadecanoyl-ACP (n-C18:0ACP) + Diphosphate  (cytosol)

34. Enoyl-[acyl-carrier-protein] reductase (NADPH) (n-C16:0), EC 1.3.1.10
   H+ + NADPH + Trans-Hexadec-2-enoyl-[acyl-carrier protein] → NADP+ + Palmitoyl-ACP (n-C16:0ACP)  (cytosol)
   Genes: WP_050928552.1 or WP_050931769.1

35. Enoyl-[acyl-carrier-protein] reductase (NADPH) (n-C14:0), EC 2.3.1.86
   H+ + NADPH + Trans-Tetradec-2-enoyl-[acyl-carrier protein] → Myristoyl-ACP (n-C14:0ACP) + NADP+  (cytosol)
   Genes: WP_050928552.1 or WP_050931769.1

36. Enoyl-[acyl-carrier-protein] reductase (NADPH) (n-C12:0), EC 2.3.1.86
   H+ + NADPH + Trans-Dodec-2-enoyl-[acyl-carrier protein] → Dodecanoyl-ACP (n-C12:0ACP) + NADP+  (cytosol)
   Genes: WP_050928552.1 or WP_050931769.1

37. Enoyl-[acyl-carrier-protein] reductase (NADPH) (n-C10:0), EC 2.3.1.86
   H+ + NADPH + Trans-Dec-2-enoyl-[acyl-carrier protein] → Decanoyl-ACP (n-C10:0ACP) + NADP+  (cytosol)
   Genes: WP_050928552.1 or WP_050931769.1

38. Trans-2-decenoyl-ACP isomerase
   Trans-Dec-2-enoyl-[acyl-carrier protein] ⇌ Cis-dec-3-enoyl-[acyl-carrier protein] (n-C10:1)  (cytosol)
   Genes: WP_050927848.1 or WP_050931773.1

39. 3-oxoacyl-[acyl-carrier-protein] synthase (n-C12:1), EC 2.3.1.41
   Cis-dec-3-enoyl-[acyl-carrier protein] (n-C10:1) + H+ + Malonyl-[acyl-carrier protein] → 3-oxo-cis-dodec-5-enoyl-[acyl-carrier protein] + Acyl carrier protein + CO2  (cytosol)
   Genes: WP_050929519.1 or WP_050930047.1 or WP_050931709.1 or WP_050931770.1

40. 3-oxoacyl-[acyl-carrier-protein] reductase (n-C12:1), EC 1.1.1.100
   3-oxo-cis-dodec-5-enoyl-[acyl-carrier protein] + H+ + NADPH → (R)-3-hydroxy-cis-dodec-5-enoyl-[acyl-carrier protein] + NADP+  (cytosol)
   Genes: WP_050928044.1 or WP_050929437.1 or WP_050929739.1 or WP_050931417.1 or WP_050931887.1

41. 3-hydroxyacyl-[acyl-carrier-protein] dehydratase (n-C12:1), EC 4.2.1.61
   (R)-3-hydroxy-cis-dodec-5-enoyl-[acyl-carrier protein] → H2O + Trans-3-cis-5-dodecenoyl-[acyl-carrier protein]  (cytosol)
   Genes: WP_050927848.1 or WP_050931773.1

42. Enoyl-[acyl-carrier-protein] reductase (NADH) (n-C12:1), EC 1.3.1.9
   H+ + NADH + Trans-3-cis-5-dodecenoyl-[acyl-carrier protein] → Cis-dodec-5-enoyl-[acyl-carrier protein] (n-C12:1) + NAD+  (cytosol)
   Genes: WP_050928552.1

43. 3-oxoacyl-[acyl-carrier-protein] synthase (n-C14:1), EC 2.3.1.41
   Cis-dodec-5-enoyl-[acyl-carrier protein] (n-C12:1) + H+ + Malonyl-[acyl-carrier protein] → 3-oxo-cis-myristol-7-eoyl-[acyl-carrier protein] + Acyl carrier protein + CO2  (cytosol)
   Genes: WP_050929519.1 or WP_050930047.1 or WP_050931709.1 or WP_050931770.1

44. 3-oxoacyl-[acyl-carrier-protein] reductase (n-C14:1), EC 1.1.1.100
   3-oxo-cis-myristol-7-eoyl-[acyl-carrier protein] + H+ + NADPH → (R)-3-hydroxy-cis-myristol-7-eoyl-[acyl-carrier protein] + NADP+  (cytosol)
   Genes: WP_050928044.1 or WP_050929437.1 or WP_050929739.1 or WP_050931417.1 or WP_050931887.1

45. 3-hydroxyacyl-[acyl-carrier-protein] dehydratase (n-C14:1), EC 4.2.1.61
   (R)-3-hydroxy-cis-myristol-7-eoyl-[acyl-carrier protein] → H2O + Trans-3-cis-7-myristoleoyl-[acyl-carrier protein]  (cytosol)
   Genes: WP_050927848.1 or WP_050931773.1

46. Enoyl-[acyl-carrier-protein] reductase (NADH) (n-C14:1), EC 1.3.1.9
   H+ + NADH + Trans-3-cis-7-myristoleoyl-[acyl-carrier protein] → NAD+ + Cis-tetradec-7-enoyl-[acyl-carrier protein] (n-C14:1)  (cytosol)
   Genes: WP_050928552.1

47. 3-oxoacyl-[acyl-carrier-protein] synthase (n-C16:1), EC 2.3.1.41
   H+ + Malonyl-[acyl-carrier protein] + Cis-tetradec-7-enoyl-[acyl-carrier protein] (n-C14:1) → 3-oxo-cis-palm-9-eoyl-[acyl-carrier protein] + Acyl carrier protein + CO2  (cytosol)
   Genes: WP_050929519.1 or WP_050930047.1 or WP_050931709.1 or WP_050931770.1

48. 3-oxoacyl-[acyl-carrier-protein] reductase (n-C16:1), EC 1.1.1.100
   3-oxo-cis-palm-9-eoyl-[acyl-carrier protein] + H+ + NADPH → (R)-3-hydroxy-cis-palm-9-eoyl-[acyl-carrier protein] + NADP+  (cytosol)
   Genes: WP_050928044.1 or WP_050929437.1 or WP_050929739.1 or WP_050931417.1 or WP_050931887.1

49. 3-hydroxyacyl-[acyl-carrier-protein] dehydratase (n-C16:1), EC 4.2.1.61
   (R)-3-hydroxy-cis-palm-9-eoyl-[acyl-carrier protein] → H2O + Trans-3-cis-9-palmitoleoyl-[acyl-carrier protein]  (cytosol)
   Genes: WP_050927848.1 or WP_050931773.1

50. Enoyl-[acyl-carrier-protein] reductase (NADH) (n-C16:1), EC 1.3.1.9
   H+ + NADH + Trans-3-cis-9-palmitoleoyl-[acyl-carrier protein] → Cis-hexadec-9-enoyl-[acyl-carrier protein] (n-C16:1) + NAD+  (cytosol)
   Genes: WP_050928552.1

51. 3-oxoacyl-[acyl-carrier-protein] synthase (n-C18:1), EC 2.3.1.179
   H+ + Cis-hexadec-9-enoyl-[acyl-carrier protein] (n-C16:1) + Malonyl-[acyl-carrier protein] → 3-oxo-cis-vacc-11-enoyl-[acyl-carrier protein] + Acyl carrier protein + CO2  (cytosol)
   Genes: WP_050929519.1 or WP_050930047.1 or WP_050931709.1 or WP_050931770.1

52. 3-oxoacyl-[acyl-carrier-protein] reductase (n-C18:1), EC 1.1.1.100
   3-oxo-cis-vacc-11-enoyl-[acyl-carrier protein] + H+ + NADPH → (R)-3-hydroxy-cis-vacc-11-enoyl-[acyl-carrier protein] + NADP+  (cytosol)
   Genes: WP_050928044.1 or WP_050929437.1 or WP_050929739.1 or WP_050931417.1 or WP_050931887.1

53. 3-hydroxyacyl-[acyl-carrier-protein] dehydratase (n-C18:1), EC 4.2.1.61
   (R)-3-hydroxy-cis-vacc-11-enoyl-[acyl-carrier protein] → H2O + Trans-3-cis-11-vacceoyl-[acyl-carrier protein]  (cytosol)
   Genes: WP_050927848.1 or WP_050931773.1

54. Enoyl-[acyl-carrier-protein] reductase (NADH) (n-C18:1), EC 1.3.1.9
   H+ + NADH + Trans-3-cis-11-vacceoyl-[acyl-carrier protein] → NAD+ + Cis-octadec-11-enoyl-[acyl-carrier protein] (n-C18:1)  (cytosol)
   Genes: WP_050928552.1

55. Enoyl-[acyl-carrier-protein] reductase (NADPH) (n-C18:1), EC 1.3.1.10
   H+ + NADPH + Trans-3-cis-11-vacceoyl-[acyl-carrier protein] → NADP+ + Cis-octadec-11-enoyl-[acyl-carrier protein] (n-C18:1)  (cytosol)
   Genes: WP_050928552.1 or WP_050931769.1

56. Enoyl-[acyl-carrier-protein] reductase (NADPH) (n-C16:1), EC 1.3.1.10
   H+ + NADPH + Trans-3-cis-9-palmitoleoyl-[acyl-carrier protein] → Cis-hexadec-9-enoyl-[acyl-carrier protein] (n-C16:1) + NADP+  (cytosol)
   Genes: WP_050928552.1 or WP_050931769.1

57. Enoyl-[acyl-carrier-protein] reductase (NADPH) (n-C14:1), EC 1.3.1.10
   H+ + NADPH + Trans-3-cis-7-myristoleoyl-[acyl-carrier protein] → NADP+ + Cis-tetradec-7-enoyl-[acyl-carrier protein] (n-C14:1)  (cytosol)
   Genes: WP_050928552.1 or WP_050931769.1

58. Enoyl-[acyl-carrier-protein] reductase (NADPH) (n-C12:1), EC 1.3.1.10
   H+ + NADPH + Trans-3-cis-5-dodecenoyl-[acyl-carrier protein] → Cis-dodec-5-enoyl-[acyl-carrier protein] (n-C12:1) + NADP+  (cytosol)
   Genes: WP_050928552.1 or WP_050931769.1

59. Enoyl-[acyl-carrier-protein] reductase (NADPH) (n-C8:0), EC 2.3.1.86
   H+ + NADPH + Trans-Oct-2-enoyl-[acyl-carrier protein] → NADP+ + Octanoyl-ACP (n-C8:0ACP)  (cytosol)
   Genes: WP_050928552.1 or WP_050931769.1

60. Enoyl-[acyl-carrier-protein] reductase (NADPH) (n-C6:0), EC 2.3.1.86
   H+ + NADPH + Trans-Hex-2-enoyl-[acyl-carrier protein] → Hexanoyl-ACP (n-C6:0ACP) + NADP+  (cytosol)
   Genes: WP_050928552.1 or WP_050931769.1

61. Enoyl-[acyl-carrier-protein] reductase (NADPH) (n-C4:0), EC 2.3.1.86
   But-2-enoyl-[acyl-carrier protein] + H+ + NADPH → Butyryl-ACP (n-C4:0ACP) + NADP+  (cytosol)
   Genes: WP_050928552.1 or WP_050931769.1

62. D-alanine-D-alanine ligase (reversible), EC 6.3.2.4
   2 D-Alanine + ATP ⇌ ADP + D-Alanyl-D-alanine + H+ + Phosphate  (cytosol)
   Genes: WP_082181817.1

63. UDP-N-acetylmuramoyl-L-alanyl-D-glutamyl-meso-2,6-diaminopimeloyl-D-alanyl-D-alanine synthetase, EC 6.3.2.10
   D-Alanyl-D-alanine + ATP + UDP-N-acetylmuramoyl-L-alanyl-D-gamma-glutamyl-meso-2,6-diaminopimelate → ADP + H+ + Phosphate + UDP-N-acetylmuramoyl-L-alanyl-D-glutamyl-meso-2,6-diaminopimeloyl-D-alanyl-D-alanine  (cytosol)
   Genes: WP_050928009.1

64. Phospho-N-acetylmuramoyl-pentapeptide-transferase (meso-2,6-diaminopimelate), EC 2.7.8.13
   Undecaprenyl phosphate + UDP-N-acetylmuramoyl-L-alanyl-D-glutamyl-meso-2,6-diaminopimeloyl-D-alanyl-D-alanine → Undecaprenyl-diphospho-N-acetylmuramoyl-L-alanyl-D-glutamyl-meso-2,6-diaminopimeloyl-D-alanyl-D-alanine + UMP  (cytosol)
   Genes: WP_050928010.1

65. UDP-N-acetylglucosamine-N-acetylmuramyl-(pentapeptide)pyrophosphoryl-undecaprenol N-acetylglucosamine transferase, EC 2.4.1.227
   UDP-N-acetyl-D-glucosamine + Undecaprenyl-diphospho-N-acetylmuramoyl-L-alanyl-D-glutamyl-meso-2,6-diaminopimeloyl-D-alanyl-D-alanine → H+ + Undecaprenyl-diphospho-N-acetylmuramoyl-(N-acetylglucosamine)-L-ala-D-glu-meso-2,6-diaminopimeloyl-D-ala-D-ala + UDP  (cytosol)
   Genes: WP_050928018.1

66. Fatty-acid-CoA ligase (decanoate transport via vectoral Co-A coupling)
   ATP [cytosol] + CoA [cytosol] + Decanoate (n-C10:0) [periplasm] + H+ [periplasm] → AMP [cytosol] + Decanoyl-CoA (n-C10:0CoA) [cytosol] + H+ [cytosol] + Diphosphate [cytosol]
   Genes: WP_050927488.1 or WP_050929685.1 or WP_050929768.1 or WP_050929822.1 or WP_050930061.1 or WP_050931979.1

67. Fatty-acid-CoA ligase (dodecanoate transport via vectoral Co-A coupling)
   ATP [cytosol] + CoA [cytosol] + Dodecanoate (n-C12:0) [periplasm] + H+ [periplasm] → AMP [cytosol] + Dodecanoyl-CoA (n-C12:0CoA) [cytosol] + H+ [cytosol] + Diphosphate [cytosol]
   Genes: WP_050927488.1 or WP_050929685.1 or WP_050929768.1 or WP_050929822.1 or WP_050930061.1 or WP_050931979.1

68. Fatty-acid-CoA ligase (tetradecanoate transport via vectoral Co-A coupling)
   ATP [cytosol] + CoA [cytosol] + H+ [periplasm] + Tetradecanoate (n-C14:0) [periplasm] → AMP [cytosol] + H+ [cytosol] + Diphosphate [cytosol] + Tetradecanoyl-CoA (n-C14:0CoA) [cytosol]
   Genes: WP_050927488.1 or WP_050929685.1 or WP_050929768.1 or WP_050929822.1 or WP_050930061.1 or WP_050931979.1

69. Fatty-acid-CoA ligase (tetradecenoate transport via vectoral Co-A coupling)
   ATP [cytosol] + CoA [cytosol] + H+ [periplasm] + Tetradecenoate (n-C14:1) [periplasm] → AMP [cytosol] + H+ [cytosol] + Diphosphate [cytosol] + Tetradecenoyl-CoA (n-C14:1CoA) [cytosol]
   Genes: WP_050929685.1 or WP_050929768.1 or WP_050929822.1 or WP_050930061.1

70. Fatty-acid-CoA ligase (hexadecanoate transport via vectoral Co-A coupling)
   ATP [cytosol] + CoA [cytosol] + H+ [periplasm] + Hexadecanoate (n-C16:0) [periplasm] → AMP [cytosol] + H+ [cytosol] + Palmitoyl-CoA (n-C16:0CoA) [cytosol] + Diphosphate [cytosol]
   Genes: WP_050927488.1 or WP_050929685.1 or WP_050929768.1 or WP_050929822.1 or WP_050930061.1 or WP_050931979.1

71. Fatty-acid-CoA ligase (hexadecenoate transport via vectoral Co-A coupling)
   ATP [cytosol] + CoA [cytosol] + H+ [periplasm] + Hexadecenoate (n-C16:1) [periplasm] → AMP [cytosol] + H+ [cytosol] + Hexadecenoyl-CoA (n-C16:1CoA) [cytosol] + Diphosphate [cytosol]
   Genes: WP_050929685.1 or WP_050929768.1 or WP_050929822.1 or WP_050930061.1

72. Fatty-acid-CoA ligase (octadecanoate transport via vectoral Co-A coupling)
   ATP [cytosol] + CoA [cytosol] + H+ [periplasm] + Octadecanoate (n-C18:0) [periplasm] → AMP [cytosol] + H+ [cytosol] + Diphosphate [cytosol] + Stearoyl-CoA (n-C18:0CoA) [cytosol]
   Genes: WP_050929685.1 or WP_050929768.1 or WP_050929822.1 or WP_050930061.1

73. Fatty-acid-CoA ligase (octadecenoate transport via vectoral Co-A coupling)
   ATP [cytosol] + CoA [cytosol] + H+ [periplasm] + Octadecenoate (n-C18:1) [periplasm] → AMP [cytosol] + H+ [cytosol] + Octadecenoyl-CoA (n-C18:1CoA) [cytosol] + Diphosphate [cytosol]
   Genes: WP_050929685.1 or WP_050929768.1 or WP_050929822.1 or WP_050930061.1

74. Fatty-acid-CoA ligase (hexanoate transport via vectoral Co-A coupling)
   ATP [cytosol] + CoA [cytosol] + H+ [periplasm] + Hexanoate (n-C6:0) [periplasm] → AMP [cytosol] + H+ [cytosol] + Hexanoyl-CoA (n-C6:0CoA) [cytosol] + Diphosphate [cytosol]
   Genes: WP_050927488.1 or WP_050929685.1 or WP_050929768.1 or WP_050929822.1 or WP_050930061.1 or WP_050931979.1

75. Fatty-acid-CoA ligase (octanoate transport via vectoral Co-A coupling)
   ATP [cytosol] + CoA [cytosol] + H+ [periplasm] + Octanoate (n-C8:0) [periplasm] → AMP [cytosol] + H+ [cytosol] + Octanoyl-CoA (n-C8:0CoA) [cytosol] + Diphosphate [cytosol]
   Genes: WP_050927488.1 or WP_050929685.1 or WP_050929768.1 or WP_050929822.1 or WP_050930061.1 or WP_050931979.1

76. Glucosamine-1-phosphate N-acetyltransferase, EC 2.3.1.157
   Acetyl-CoA + D-Glucosamine 1-phosphate → N-Acetyl-D-glucosamine 1-phosphate + CoA + H+  (cytosol)
   Genes: WP_050928084.1

77. UDP-N-acetylglucosamine diphosphorylase, EC 2.7.7.23
   N-Acetyl-D-glucosamine 1-phosphate + H+ + UTP → Diphosphate + UDP-N-acetyl-D-glucosamine  (cytosol)
   Genes: WP_050928084.1

78. UDP-N-acetylglucosamine 1-carboxyvinyltransferase, EC 2.5.1.7
   Phosphoenolpyruvate + UDP-N-acetyl-D-glucosamine → Phosphate + UDP-N-acetyl-3-O-(1-carboxyvinyl)-D-glucosamine  (cytosol)
   Genes: WP_050931685.1

79. UDP-N-acetylenolpyruvoylglucosamine reductase, EC 1.3.1.98
   H+ + NADPH + UDP-N-acetyl-3-O-(1-carboxyvinyl)-D-glucosamine → NADP+ + UDP-N-acetylmuramate  (cytosol)
   Genes: WP_050928024.1

80. UDP-N-acetylmuramoyl-L-alanine synthetase, EC 6.3.2.8
   L-Alanine + ATP + UDP-N-acetylmuramate → ADP + H+ + Phosphate + UDP-N-acetylmuramoyl-L-alanine  (cytosol)
   Genes: WP_050928019.1

81. UDP-N-acetylmuramoyl-L-alanyl-D-glutamate synthetase, EC 6.3.2.9
   ATP + D-Glutamate + UDP-N-acetylmuramoyl-L-alanine → ADP + H+ + Phosphate + UDP-N-acetylmuramoyl-L-alanyl-D-glutamate  (cytosol)
   Genes: WP_050928015.1

82. UDP-N-acetylmuramoyl-L-alanyl-D-glutamyl-meso-2,6-diaminopimelate synthetase, EC 6.3.2.13
   Meso-2,6-Diaminoheptanedioate + ATP + UDP-N-acetylmuramoyl-L-alanyl-D-glutamate → ADP + H+ + Phosphate + UDP-N-acetylmuramoyl-L-alanyl-D-gamma-glutamyl-meso-2,6-diaminopimelate  (cytosol)
   Genes: WP_050928008.1

83. Alpha-D-glucose cytidylyltransferase, EC 2.7.7.33
   CTP + D-Glucose 1-phosphate + H+ ⇌ Diphosphate + CDP-glucose  (cytosol)

84. CDP glucose 4 6 dehydratase, EC 4.2.1.45
   CDP-glucose → H2O + CDP-4-dehydro-6-deoxy-D-glucose  (cytosol)

85. CDP 4 dehydro 6 deoxyglucose reductase
   H+ + NADH + CDP-4-dehydro-6-deoxy-D-glucose → H2O + NAD+ + CDP-4-dehydro-3-6-dideoxy-D-glucose  (cytosol)

86. CDP abequose synthase
   H+ + NADH + CDP-4-dehydro-3-6-dideoxy-D-glucose → NAD+ + CDP-abequose  (cytosol)

87. Glucose-1-phosphate thymidylyltransferase, EC 2.7.7.24
   DTTP + D-Glucose 1-phosphate + H+ → DTDPglucose + Diphosphate  (cytosol)
   Genes: WP_050931894.1

88. DTDPglucose 4,6-dehydratase, EC 4.2.1.46
   DTDPglucose → DTDP-4-dehydro-6-deoxy-D-glucose + H2O  (cytosol)
   Genes: WP_050931896.1

89. DTDP-4-dehydrorhamnose 3,5-epimerase, EC 5.1.3.13
   DTDP-4-dehydro-6-deoxy-D-glucose → DTDP-4-dehydro-6-deoxy-L-mannose  (cytosol)
   Genes: WP_050931902.1

90. DTDP-4-dehydrorhamnose reductase, EC 1.1.1.133
   DTDP-4-dehydro-6-deoxy-L-mannose + H+ + NADPH → DTDP-L-rhamnose + NADP+  (cytosol)
   Genes: WP_050931895.1

91. UTP-glucose-1-phosphate uridylyltransferase (irreversible), EC 2.7.7.9
   D-Glucose 1-phosphate + H+ + UTP → Diphosphate + UDPglucose  (cytosol)
   Genes: WP_050928951.1

92. UDPglucose 6-dehydrogenase, EC 1.1.1.22
   H2O + 2 NAD+ + UDPglucose → 3 H+ + 2 NADH + UDP-D-glucuronate  (cytosol)
   Genes: WP_050929912.1 or WP_050931893.1

93. Glutamine-fructose-6-phosphate transaminase, EC 2.6.1.16
   D-Fructose 6-phosphate + L-Glutamine → D-Glucosamine 6-phosphate + L-Glutamate  (cytosol)
   Genes: WP_050928083.1

94. Phosphoglucosamine mutase, EC 5.4.2.10
   D-Glucosamine 1-phosphate ⇌ D-Glucosamine 6-phosphate  (cytosol)
   Genes: WP_050931403.1

95. Glutamate racemase, EC 5.1.1.3
   D-Glutamate ⇌ L-Glutamate  (cytosol)
   Genes: WP_050931944.1

96. Myo-inositol 1-phosphatase, EC 3.1.3.25
   H2O + 1D-myo-Inositol 1-phosphate → Myo-Inositol + Phosphate  (cytosol)
   Genes: WP_050930564.1

97. Murein polymerizing transglycosylase
   2 Undecaprenyl-diphospho-N-acetylmuramoyl-(N-acetylglucosamine)-L-ala-D-glu-meso-2,6-diaminopimeloyl-D-ala-D-ala → 2 H+ + Two linked disacharide pentapeptide murein units (uncrosslinked, middle of chain) + 2 Undecaprenyl diphosphate  (extracellular space)
   Genes: WP_050927917.1

98. Murein crosslinking transpeptidase 1A:(A2pm->D-ala) (periplasm)
   Two linked disacharide pentapeptide murein units (uncrosslinked, middle of chain) → D-Alanine + Two disacharide linked murein units, pentapeptide crosslinked tetrapeptide (A2pm->D-ala) (middle of chain)  (extracellular space)
   Genes: WP_050927917.1

99. Murein crosslinking transpeptidase 1B:(A2pm->A2pm) (periplasm)
   Two linked disacharide pentapeptide murein units (uncrosslinked, middle of chain) → D-Alanyl-D-alanine + Two disacharide linked murein units, pentapeptide corsslinked tripeptide (A2pm->A2pm) (middle of chain)  (extracellular space)
   Genes: WP_050927917.1

100. Murein polymerizing transglycosylase 2 (three linked units)
   Two linked disacharide pentapeptide murein units (uncrosslinked, middle of chain) + Undecaprenyl-diphospho-N-acetylmuramoyl-(N-acetylglucosamine)-L-ala-D-glu-meso-2,6-diaminopimeloyl-D-ala-D-ala → H+ + Three linked disacharide pentapeptide murein units (uncrosslinked, middle of chain) + Undecaprenyl diphosphate  (extracellular space)
   Genes: WP_050927917.1

101. Murein crosslinking transpeptidase 1A:(A2pm->D-ala) (periplasm)
   Three linked disacharide pentapeptide murein units (uncrosslinked, middle of chain) → 2 D-Alanine + Three disacharide linked murein units (pentapeptide crosslinked tetrapeptide (A2pm->D-ala) tetrapeptide corsslinked tetrapeptide (A2pm->D-ala)) (middle of chain)  (extracellular space)
   Genes: WP_050927917.1

102. Undecaprenyl-diphosphatase (periplasm)
   H2O + Undecaprenyl diphosphate → H+ + Phosphate + Undecaprenyl phosphate  (extracellular space)
   Genes: WP_050929604.1

103. O-antigen Acetyl-Transferase
   Acetyl-CoA + Undecaprenyl diphosphate galactose-rhamnose-mannose-abequose → CoA + Undecaprenyl diphosphate galactose-rhamnose-mannose-abequose-acetyl  (cytosol)

104. Undecaprenyl-diphosphatase
   H2O + Undecaprenyl diphosphate → H+ + Phosphate + Undecaprenyl phosphate  (cytosol)
   Genes: WP_050929604.1

105. GDP-mannose phyrophosphatase, EC 3.6.1.21
   GDP-D-mannose + H2O → GMP + 2 H+ + D-Mannose 1-phosphate  (cytosol)

106. Mannose-1-phosphate guanylyltransferase (GDP), EC 2.7.7.22
   GDP + H+ + D-Mannose 1-phosphate → GDP-D-mannose + Phosphate  (cytosol)
   Genes: WP_050929905.1 or WP_050931617.1

Genes: WP_050927848.1, WP_050931773.1, WP_050928044.1, WP_050929437.1, WP_050929739.1, WP_050931417.1, WP_050931887.1, WP_050929519.1, WP_050930047.1, WP_050931709.1, WP_050931770.1, WP_082181817.1, WP_050928552.1, WP_050931769.1, WP_050927488.1, WP_050929685.1, WP_050929768.1, WP_050929822.1, WP_050930061.1, WP_050931979.1, WP_050928084.1, WP_050931894.1, WP_050928951.1, WP_050928083.1, WP_050931944.1, WP_050929905.1, WP_050931617.1, WP_050927917.1, WP_050930564.1, WP_050928010.1, WP_050931403.1, WP_050931902.1, WP_050931895.1, WP_050931896.1, WP_050928008.1, WP_050931685.1, WP_050928018.1, WP_050928015.1, WP_050928019.1, WP_050928024.1, WP_050929604.1, WP_050929912.1, WP_050931893.1, WP_050928009.1